Pyruvate oxidation in Thioploca ingrica

Genome GCA_000828835.1 (Gammaproteobacteria); 6 of 10 orthologous groups present.

- AceF, Pyruvate/2-oxoglutarate dehydrogenase complex, dihydrolipoamide acyltransferase (E2) component (COG0508; EC 2.3.1.12): THII_3444 (BAP57741.1, 406 aa), THII_3498 (BAP57795.1, 454 aa)
- PorA, Pyruvate:ferredoxin oxidoreductase or related 2-oxoacid:ferredoxin oxidoreductase, alpha subunit (COG0674; EC 1.2.7.1): THII_3693 (BAP57990.1, 390 aa)
- PorB, Pyruvate:ferredoxin oxidoreductase or related 2-oxoacid:ferredoxin oxidoreductase, beta subunit (COG1013; EC 1.2.7.1): THII_3692 (BAP57989.1, 330 aa)
- PorG, Pyruvate:ferredoxin oxidoreductase or related 2-oxoacid:ferredoxin oxidoreductase, gamma subunit (COG1014; EC 1.2.7.1): THII_3694 (BAP57991.1, 193 aa)
- PorD, Pyruvate:ferredoxin oxidoreductase or related 2-oxoacid:ferredoxin oxidoreductase, delta subunit (COG1144; EC 1.2.7.1): THII_0619 (BAP54916.1, 662 aa), THII_2889 (BAP57186.1, 245 aa), THII_3690 (BAP57987.1, 565 aa)
- AceE, Pyruvate dehydrogenase complex, dehydrogenase (E1) component (COG2609; EC 1.2.4.1): THII_3499 (BAP57796.1, 886 aa)
Not found in this genome: AcoB (COG0022), AcoA (COG1071), PflD (COG1882), PDC1 (COG3961)
